# Peroxisome - Dermatophagoides farinae (American house dust mite)
KEGG pathway dfr04146
Organism: Dermatophagoides farinae (American house dust mite) (Eukaryotes > Animals > other Arthropods > Chelicerates)
The steps and any description are KEGG's general ones. This genome's genes are matched to them by orthology.
Only part of this genome's gene assignments is listed here.
Class: Cellular Processes > Transport and catabolism

Peroxisomes are essential organelles that play a key role in redox signalling and lipid homeostasis. They contribute to many crucial metabolic processes such as fatty acid oxidation, biosynthesis of ether lipids and free radical detoxification. The biogenesis of peroxisomes starts with the early peroxins PEX3, PEX16 and PEX19 and proceeds via several steps. The import of membrane proteins into peroxisomes needs PEX19 for recognition, targeting and insertion via docking at PEX3. Matrix proteins in the cytosol are recognized by peroxisomal targeting signals (PTS) and transported to the docking complex at the peroxisomal membrane. Peroxisomes' deficiencies lead to severe and often fatal inherited peroxisomal disorders (PD). PDs are usually classified in two groups. The first group is disorders of peroxisome biogenesis which include Zellweger syndrome, and the second group is single peroxisomal enzyme deficiencies.

Interactions and regulation (reference wiring, genes placed by orthology)
  124493137 [PEX1] is linked to 124499014 [PEX6] (relation type not given).
  124494550 [PEX13] is linked to Pex14 (relation type not given).
  Pex5 is linked to Pex14 (relation type not given).

Genes
  Idh (124496191): isocitrate dehydrogenase [NADP] cytoplasmic-like isoform X1 [K00031; EC 1.1.1.42]
  124499604: peroxisomal acyl-coenzyme A oxidase 3-like [K00232; EC 1.3.3.6]
  124491071: D-aspartate oxidase-like [K00272; EC 1.4.3.1]
  124491841: D-aspartate oxidase-like [K00272; EC 1.4.3.1]
  124500431: phytanoyl-CoA dioxygenase, peroxisomal-like [K00477; EC 1.14.11.18]
  124494601: uncharacterized protein LOC124494601 [K00624; EC 2.3.1.7]
  Agxt (124493924): serine--pyruvate aminotransferase, mitochondrial-like [K00830; EC 2.6.1.44, 2.6.1.45, 2.6.1.51]
  Mvk (124494235): mevalonate kinase-like [K00869; EC 2.7.1.36]
  124499142: malonyl-CoA decarboxylase, mitochondrial-like [K01578; EC 4.1.1.9]
  Hmgcl (124494737): hydroxymethylglutaryl-CoA lyase, mitochondrial-like isoform X1 [K01640; EC 4.1.3.4]
  124498881: alpha-methylacyl-CoA racemase-like [K01796; EC 5.1.99.4]
  124490456: long chain acyl-CoA synthetase 9, chloroplastic-like [K01897; EC 6.2.1.3]
  124490690: long-chain-fatty-acid--CoA ligase 5-like [K01897; EC 6.2.1.3]
  124490822: long-chain-fatty-acid--CoA ligase 4-like [K01897; EC 6.2.1.3]
  124490849: long chain acyl-CoA synthetase 9, chloroplastic-like [K01897; EC 6.2.1.3]
  124491298: LOW QUALITY PROTEIN: long-chain-fatty-acid--CoA ligase 4-like [K01897; EC 6.2.1.3]
  124492932: long chain acyl-CoA synthetase 9, chloroplastic-like [K01897; EC 6.2.1.3]
  124493867: fatty acid CoA ligase Acsl3-like [K01897; EC 6.2.1.3]
  124494748: long-chain-fatty-acid--CoA ligase 4-like [K01897; EC 6.2.1.3]
  124495084: long chain acyl-CoA synthetase 9, chloroplastic-like [K01897; EC 6.2.1.3]
  124495921: long-chain-fatty-acid--CoA ligase 4-like [K01897; EC 6.2.1.3]
  124495975: long-chain-fatty-acid--CoA ligase 4-like [K01897; EC 6.2.1.3]
  124497420: LOW QUALITY PROTEIN: long chain acyl-CoA synthetase 9, chloroplastic-like [K01897; EC 6.2.1.3]
  124498305: long-chain-fatty-acid--CoA ligase 4-like [K01897; EC 6.2.1.3]
  124498306: long-chain-fatty-acid--CoA ligase 4-like [K01897; EC 6.2.1.3]
  124498308: long-chain-fatty-acid--CoA ligase 4-like [K01897; EC 6.2.1.3]
  124498593: long-chain-fatty-acid--CoA ligase 1-like [K01897; EC 6.2.1.3]
  124499107: long-chain-fatty-acid--CoA ligase 4-like [K01897; EC 6.2.1.3]
  124499586: long-chain-fatty-acid--CoA ligase 5-like [K01897; EC 6.2.1.3]
  Cat (124494074): catalase-like isoform X1 [K03781; EC 1.11.1.6]
  124500209: vegetative catalase-like [K03781; EC 1.11.1.6]
  124500503: catalase-like [K03781; EC 1.11.1.6]
  Sod2 (124496946): superoxide dismutase [Mn], mitochondrial-like [K04564; EC 1.15.1.1]
  124492025: superoxide dismutase [Cu-Zn] A-like [K04565; EC 1.15.1.1]
  Sod1 (124494776): superoxide dismutase [Cu-Zn]-like [K04565; EC 1.15.1.1]
  124495813: superoxide dismutase [Cu-Zn], chloroplastic-like [K04565; EC 1.15.1.1]
  124495012: ATP-binding cassette sub-family D member 2-like [K05676; EC 7.6.2.4]
  124494133: lysosomal cobalamin transporter ABCD4-like [K05678; EC 7.6.2.8]
  Pex2 (124494026): peroxin-2 [K06664; EC 2.3.2.27, 2.3.2.36]
  124499907: dehydrogenase/reductase SDR family member 4 [K11147; EC 1.1.-.-]
  Hao (124493237): LOW QUALITY PROTEIN: (S)-2-hydroxy-acid oxidase GLO1-like [K11517; EC 1.1.3.15]
  124492231: delta(3,5)-Delta(2,4)-dienoyl-CoA isomerase, mitochondrial-like isoform X1 [K12663; EC 5.3.3.21]
  124491637: enoyl-CoA delta isomerase 2-like [K13239; EC 5.3.3.8]
  124496607: enoyl-CoA delta isomerase 2-like [K13239; EC 5.3.3.8]
  Pmvk (124499905): phosphomevalonate kinase-like [K13273; EC 2.7.4.2]
  Prx2 (124495558): peroxiredoxin 1-like isoform X1 [K13279; EC 1.11.1.24]
  124494426: LOW QUALITY PROTEIN: glutathione S-transferase kappa 1-like [K13299; EC 2.5.1.18]
  124498595: glutathione S-transferase kappa 1-like [K13299; EC 2.5.1.18]
  124498596: glutathione S-transferase kappa 1-like [K13299; EC 2.5.1.18]
  Pex16 (124490792): peroxin-16 [K13335]
  Pex3 (124499821): uncharacterized protein LOC124499821 [K13336]
  Pex19 (124494588): peroxin-19 [K13337]
  124493137: peroxisome biogenesis factor 1-like [K13338; EC 3.6.4.-]
  124499014: peroxisome assembly factor 2-like [K13339; EC 3.6.4.-]
  Pex5 (124496420): peroxisomal targeting signal 1 receptor-like [K13342]
  Pex14 (124492359): peroxisomal membrane protein PEX14-like [K13343]
  124494550: peroxin-13 [K13344]
  Pex12 (124490031): peroxin-12 [K13345]
  124500012: peroxin-10 [K13346; EC 2.3.2.27]
  124495048: protein Mpv17-like [K13348]
  124497212: mpv17-like protein 2 [K13348]
  Pex11ab (124493984): peroxin-11B [K13352]
  124495263: acyl-coenzyme A diphosphatase NUDT19-like [K13355; EC 3.6.1.77]
  124498602: acyl-coenzyme A diphosphatase NUDT19-like isoform X1 [K13355; EC 3.6.1.77]
  124490512: fatty acyl-CoA reductase 1-like [K13356; EC 1.2.1.84]
  124490514: putative fatty acyl-CoA reductase CG5065 [K13356; EC 1.2.1.84]
  124491147: putative fatty acyl-CoA reductase CG5065 [K13356; EC 1.2.1.84]
  124491303: fatty acyl-CoA reductase 1-like [K13356; EC 1.2.1.84]
  124492069: putative fatty acyl-CoA reductase CG8306 [K13356; EC 1.2.1.84]
  124492219: fatty acyl-CoA reductase 1-like [K13356; EC 1.2.1.84]
  124493427: fatty acyl-CoA reductase 1-like [K13356; EC 1.2.1.84]
  124493781: LOW QUALITY PROTEIN: putative fatty acyl-CoA reductase CG5065 [K13356; EC 1.2.1.84]
  124495705: fatty acyl-CoA reductase 1-like [K13356; EC 1.2.1.84]
  124498802: fatty acyl-CoA reductase 1-like [K13356; EC 1.2.1.84]
